Organism: Levilactobacillus namurensis DSM 19117. Proteins placed by automatic annotation (unreviewed entries).

Other members. Genes: FD30_GL000687 (A0A0R1K106)

Pathway: guanine degradation (purine metabolism) in Levilactobacillus namurensis DSM 19117.
